Glutamate metabolism in Gordonia kroppenstedtii DSM 45133 NP8 5
Subsystem of EMBL GEMs Gordonia kroppenstedtii DSM 45133 NP8 5, a genome-scale metabolic model of Gordonia kroppenstedtii DSM 45133 NP8 5. It holds 5 reactions and 6 genes.
The model file names no subsystems; reactions are grouped by the subsystem or pathway that their identifiers have in BiGG, VMH, KEGG or MetaCyc, so a group may be only a fragment of its pathway.

1. Glutaminase (GLUN), EC 6.3.5.5
   L-Glutamine + H2O => L-Glutamate + Ammonium  (cytosol)
   Genes: WP_018179506.1

2. Glutamate Decarboxylase (GLUDC), EC 4.1.1.15
   L-Glutamate + H+ => 4-Aminobutanoate + CO2  (cytosol)
   Genes: WP_018177601.1

3. Glutamate dehydrogenase  NAD (GLUDxi), EC 1.4.1.4
   L-Glutamate + H2O + NAD+ => 2-Oxoglutarate + H+ + NADH + Ammonium  (cytosol)
   Genes: WP_018179580.1

4. Glutamate dehydrogenase (NADP) (GLUDy), EC 1.4.1.4
   L-Glutamate + H2O + NADP+ <=> 2-Oxoglutarate + H+ + NADPH + Ammonium  (cytosol)
   Genes: WP_018180117.1

5. Glutamate synthase (NADPH) (GLUSy), EC 1.4.1.13
   2-Oxoglutarate + L-Glutamine + H+ + NADPH => 2 L-Glutamate + NADP+  (cytosol)
   Genes: WP_018180507.1 and WP_026303838.1

Genes: WP_018177601.1, WP_018179580.1, WP_018180117.1, WP_018179506.1, WP_018180507.1, WP_026303838.1